Organism: Lacibacter sediminis S13-6-22, genome GCF_014168535.1 (Bacteroidota); 13 of 21 orthologous groups of one pathway present.

- SUI1, Translation initiation factor 1 (eIF-1/SUI1) (COG0023): H4075_RS17950 (WP_182802199.1, 115 aa)
- TufA, Translation elongation factor EF-Tu, a GTPase (COG0050): H4075_RS06425 (WP_182805217.1, 396 aa)
- Pth, Peptidyl-tRNA hydrolase (COG0193; EC 3.1.1.29): H4075_RS14785 (WP_182801604.1, 191 aa)
- PrfA, Protein chain release factor RF1 (COG0216): H4075_RS18925 (WP_182802382.1, 353 aa)
- Efp, Translation elongation factor P (EF-P)/translation initiation factor 5A (eIF-5A) (COG0231): H4075_RS14490 (WP_182801548.1, 188 aa)
- Tsf, Translation elongation factor EF-Ts (COG0264): H4075_RS01070 (WP_182803338.1, 278 aa)
- InfC, Translation initiation factor IF-3 (COG0290): H4075_RS13230 (WP_182801311.1, 192 aa)
- InfA, Translation initiation factor IF-1 (COG0361): H4075_RS04595 (WP_129130093.1, 72 aa)
- FusA, Translation elongation factor EF-G, a GTPase (COG0480): H4075_RS09220 (WP_182806144.1, 712 aa), H4075_RS14325 (WP_182801516.1, 714 aa)
- InfB, Translation initiation factor IF-2, a GTPase (COG0532): H4075_RS19290 (WP_182802453.1, 963 aa)
- PrfB, Protein chain release factor PrfB (COG1186): H4075_RS14100 (WP_182806688.1, 364 aa)
- eRF1, Peptide chain release factor 1 (eRF1) (COG1503): H4075_RS05040 (WP_182804745.1, 365 aa)
- PrfC, Peptide chain release factor RF-3 (COG4108): H4075_RS12845 (WP_182801241.1, 530 aa)
Not found in this genome: SUI2 (COG1093), GCD2 (COG1184), GCD7 (COG1601), TIF6 (COG1976), EFB1 (COG2092), SelB (COG3276), TEF1 (COG5256), GCD11 (COG5257)

Pathway or system: Translation factors.
